Organism: Parageobacillus caldoxylosilyticus NBRC 107762. Proteins placed by automatic annotation (unreviewed entries).

Sub-pathway: UDP-N-acetyl-alpha-D-glucosamine from N-acetyl-alpha-D-glucosamine 1-phosphate
Step 1 of 1: UDP-N-acetylglucosamine diphosphorylase (EC 2.7.7.23); glucosamine-1-phosphate N-acetyltransferase (EC 2.3.1.157). Genes: glmU (GCA01S_046_00320, A0A023DHT8)
  N-acetyl-alpha-D-glucosamine 1-phosphate + UTP + H(+) = UDP-N-acetyl-alpha-D-glucosamine + diphosphate [RHEA:13509]
  alpha-D-glucosamine 1-phosphate + acetyl-CoA = N-acetyl-alpha-D-glucosamine 1-phosphate + CoA + H(+) [RHEA:13725]

Pathway: UDP-N-acetyl-alpha-D-glucosamine biosynthesis (nucleotide-sugar biosynthesis) in Parageobacillus caldoxylosilyticus NBRC 107762.
